Glycine, serine and threonine metabolism - Candidatus Nitrososphaera evergladensis
KEGG pathway nev00260
Organism: Candidatus Nitrososphaera evergladensis (Prokaryotes > Archaea > Nitrososphaerota > Nitrososphaera)
Genes are placed on KEGG's reference pathway by orthology. The organism may not use every step.
Class: Metabolism > Amino acid metabolism

[Threonine biosynthesis, aspartate => homoserine => threonine (module M00018, complete in this genome)]
1) L-Aspartate => 4-Phospho-L-aspartate. ATP + L-Aspartate <=> ADP + 4-Phospho-L-aspartate (R00480, EC 2.7.2.4). Catalysed by aspartate kinase: NTE_00019, NTE_00933.
2) 4-Phospho-L-aspartate => L-Aspartate 4-semialdehyde. L-Aspartate 4-semialdehyde + Orthophosphate + NADP+ <=> 4-Phospho-L-aspartate + NADPH + H+ (R02291, EC 1.2.1.11). Catalysed by aspartate-semialdehyde dehydrogenase: NTE_03113.
3) L-Aspartate 4-semialdehyde <=> L-Homoserine. L-Homoserine + NAD+ <=> L-Aspartate 4-semialdehyde + NADH + H+ (R01773, EC 1.1.1.3). Catalysed by homoserine dehydrogenase: NTE_01853. Alternatively: L-Homoserine + NADP+ <=> L-Aspartate 4-semialdehyde + NADPH + H+ (R01775, EC 1.1.1.3). Catalysed by homoserine dehydrogenase: NTE_01853.
4) L-Homoserine => O-Phospho-L-homoserine. ATP + L-Homoserine <=> ADP + O-Phospho-L-homoserine (R01771, EC 2.7.1.39). Catalysed by homoserine kinase: NTE_02212.
5) O-Phospho-L-homoserine => L-Threonine. O-Phospho-L-homoserine + H2O <=> L-Threonine + Orthophosphate (R01466, EC 4.2.3.1). Catalysed by threonine synthase: NTE_00076, NTE_01785.

[Serine biosynthesis, glycerate-3P => serine (module M00020, partly present)]
1) 3-Phospho-D-glycerate <=> 3-Phosphonooxypyruvate. 3-Phospho-D-glycerate + NAD+ <=> 3-Phosphonooxypyruvate + NADH + H+ (R01513, EC 1.1.1.95). Catalysed by D-3-phosphoglycerate dehydrogenase / 2-oxoglutarate reductase: NTE_00750.
2) 3-Phosphonooxypyruvate <=> O-Phospho-L-serine. Reaction R04173. No gene is listed for this step.
3) O-Phospho-L-serine => L-Serine. O-Phospho-L-serine + H2O <=> L-Serine + Orthophosphate (R00582, EC 3.1.3.3). Catalysed by phosphoserine phosphatase: NTE_02233, NTE_00821.

[Further reactions]
* Glycine <=> L-Serine. 5,10-Methylenetetrahydrofolate + Glycine + H2O <=> Tetrahydrofolate + L-Serine (R00945, EC 2.1.2.1). Catalysed by glycine hydroxymethyltransferase: NTE_03553.
* L-Serine => Pyruvate. L-Serine <=> Pyruvate + Ammonia (R00220, EC 4.3.1.19). Catalysed by threonine dehydratase: NTE_01317.
* Glycine <=> L-2-Amino-3-oxobutanoic acid. Acetyl-CoA + Glycine <=> CoA + L-2-Amino-3-oxobutanoic acid (R00371, EC 2.3.1.29). Catalysed by glycine C-acetyltransferase: NTE_01790.
* L-Threonine => 2-Oxobutanoate. L-Threonine <=> 2-Oxobutanoate + Ammonia (R00996, EC 4.3.1.19). Catalysed by threonine dehydratase: NTE_01317.
* L-Serine => L-Tryptophan. L-Serine + Indoleglycerol phosphate <=> L-Tryptophan + D-Glyceraldehyde 3-phosphate + H2O (R02722, EC 4.2.1.20). Catalysed by tryptophan synthase alpha chain: NTE_01912; tryptophan synthase beta chain: NTE_01913.
* D-Glycerate => 2-Phospho-D-glycerate. D-Glycerate + ATP <=> 2-Phospho-D-glycerate + ADP (R08572, EC 2.7.1.165). Catalysed by glycerate 2-kinase: NTE_01981.
* 2-Phospho-D-glycerate <=> 3-Phospho-D-glycerate (R01518, EC 5.4.2.11, 5.4.2.12). Catalysed by 2,3-bisphosphoglycerate-dependent phosphoglycerate mutase: NTE_00987; 2,3-bisphosphoglycerate-independent phosphoglycerate mutase: NTE_02050.

[Modules complete in this genome]
* Threonine biosynthesis, aspartate => homoserine => threonine (M00018)
